Glycogen biosynthesis in Marinomonas mediterranea MMB-1

Class: Glycan biosynthesis. Proteins placed by automatic annotation (unreviewed entries).

Member: glucose-1-phosphate adenylyltransferase (EC 2.7.7.27). Genes: glgC (Marme_1095, F2JTF2)
  alpha-D-glucose 1-phosphate + ATP + H(+) = ADP-alpha-D-glucose + diphosphate [RHEA:12120]
Member: starch synthase (EC 2.4.1.21). Genes: glgA (Marme_1094, F2JTF1)
  [(1->4)-alpha-D-glucosyl](n) + ADP-alpha-D-glucose = [(1->4)-alpha-D-glucosyl](n+1) + ADP + H(+) [RHEA:18189]
Other members. Genes: glgB (Marme_3128, F2K2V7)
